Steroid biosynthesis in Calcarius ornatus

Class: Lipid metabolism. Proteins placed by automatic annotation (unreviewed entries).

Other members. Genes: Cyp17a1 (CALORN_R07101, A0A851ZBF4)
